Organism: Aquilegia oxysepala
Source: MapMan bin assignment (PLAZA 5.0)

Genes assigned to this bin (3):
- Aqoxy2G03467
- Aqoxy1G03563
- Aqoxy7G01966

MapMan bin: Solute transport > carrier-mediated transport > MFS superfamily > ATP:ADP antiporter (NTT)
Identifier: 24.2.2.14
Parent bin: Solute transport > carrier-mediated transport > MFS superfamily
